A KEGG organism pathway
Organism: Aliarcobacter lanthieri (Prokaryotes > Bacteria > Campylobacterota > Aliarcobacter)
Projected from a reference pathway through KEGG orthologs, so not all of it need apply to this organism.

[Reactions]
* L-Aspartate => 4-Phospho-L-aspartate. ATP + L-Aspartate <=> ADP + 4-Phospho-L-aspartate (R00480, EC 2.7.2.4). Catalysed by aspartate kinase: lysC (ALANTH_1304).
* Sulfate => Adenylyl sulfate. ATP + Sulfate <=> Diphosphate + Adenylyl sulfate (R00529, EC 2.7.7.4). Catalysed by sulfate adenylyltransferase subunit 1: cysN (ALANTH_2209); sulfate adenylyltransferase subunit 2: cysD (ALANTH_2208).
* Pyruvate + L-Aspartate 4-semialdehyde => (2S,4S)-4-Hydroxy-2,3,4,5-tetrahydrodipicolinate. L-Aspartate 4-semialdehyde + Pyruvate <=> (2S,4S)-4-Hydroxy-2,3,4,5-tetrahydrodipicolinate + H2O (R10147, EC 4.3.3.7). Catalysed by 4-hydroxy-tetrahydrodipicolinate synthase: dapA (ALANTH_1037).
* (2S,4S)-4-Hydroxy-2,3,4,5-tetrahydrodipicolinate => 2,3,4,5-Tetrahydrodipicolinate. 2,3,4,5-Tetrahydrodipicolinate + NAD+ + H2O <=> (2S,4S)-4-Hydroxy-2,3,4,5-tetrahydrodipicolinate + NADH + H+ (R04198, EC 1.17.1.8). Catalysed by 4-hydroxy-tetrahydrodipicolinate reductase: dapB (ALANTH_2025).
* (2S,4S)-4-Hydroxy-2,3,4,5-tetrahydrodipicolinate => 2,3,4,5-Tetrahydrodipicolinate. 2,3,4,5-Tetrahydrodipicolinate + NADP+ + H2O <=> (2S,4S)-4-Hydroxy-2,3,4,5-tetrahydrodipicolinate + NADPH + H+ (R04199, EC 1.17.1.8). Catalysed by 4-hydroxy-tetrahydrodipicolinate reductase: dapB.

[Other genes on the map]
* asd (ALANTH_1736): aspartate-semialdehyde dehydrogenase [K00133; EC 1.2.1.11]

The pathway described above: Monobactam biosynthesis - Aliarcobacter lanthieri
KEGG pathway alan00261
Class: Metabolism > Biosynthesis of other secondary metabolites
